# Amino acid metabolism > glutamate group amino acid biosynthesis > histidine > ribose-phosphate diphosphokinase

Organism: Manihot esculenta
Source: MapMan bin assignment (MapMan store resource 540)

Genes assigned to this bin (2):
- LOC110627297 (ribose-phosphate pyrophosphokinase 4)
- LOC110609344 (ribose-phosphate pyrophosphokinase 4)

Identifier: 4.1.2.1
Parent bin: Amino acid metabolism > glutamate group amino acid biosynthesis > histidine
